# Fructose and mannose metabolism - Nitrosopumilus sp. K4
KEGG pathway nip00051
Organism: Nitrosopumilus sp. K4 (Prokaryotes > Archaea > Nitrososphaerota > Nitrosopumilus)
The steps and any description are KEGG's general ones. This genome's genes are matched to them by orthology.
Class: Metabolism > Carbohydrate metabolism

[GDP-Man biosynthesis, Fru-6P => GDP-Man (module M01000, complete in this genome)]
1) D-Fructose 6-phosphate <=> D-Mannose 6-phosphate. D-Mannose 6-phosphate <=> D-Fructose 6-phosphate (R00772, EC 5.3.1.8). Catalysed by glucose/mannose-6-phosphate isomerase: NsoK4_00380.
2) D-Mannose 6-phosphate <=> D-Mannose 1-phosphate (R01818, EC 5.4.2.8). Catalysed by phosphomannomutase / phosphoglucomutase: glmM (NsoK4_07800).
3) D-Mannose 1-phosphate => GDP-mannose. GTP + D-Mannose 1-phosphate <=> Diphosphate + GDP-mannose (R00885, EC 2.7.7.13). Catalysed by mannose-1-phosphate guanylyltransferase: NsoK4_05645, NsoK4_06295.

[Further reactions]
- GDP-mannose => GDP-4-dehydro-6-deoxy-D-mannose. GDP-mannose <=> GDP-4-dehydro-6-deoxy-D-mannose + H2O (R00888, EC 4.2.1.47). Catalysed by GDPmannose 4,6-dehydratase: NsoK4_00450.
- D-Fructose => D-Fructose 6-phosphate. ATP + D-Fructose <=> ADP + D-Fructose 6-phosphate (R00760, EC 2.7.1.4). Catalysed by fructokinase: NsoK4_08415.
- D-Fructose 1,6-bisphosphate => D-Fructose 6-phosphate. D-Fructose 1,6-bisphosphate + H2O <=> D-Fructose 6-phosphate + Orthophosphate (R00762, EC 3.1.3.11). Catalysed by fructose 1,6-bisphosphate aldolase/phosphatase: NsoK4_02665.
- D-Fructose 1,6-bisphosphate <=> D-Glyceraldehyde 3-phosphate. D-Fructose 1,6-bisphosphate <=> Glycerone phosphate + D-Glyceraldehyde 3-phosphate (R01068, EC 4.1.2.13). Catalysed by fructose 1,6-bisphosphate aldolase/phosphatase: NsoK4_02665; fructose-bisphosphate aldolase / 2-amino-3,7-dideoxy-D-threo-hept-6-ulosonate synthase: NsoK4_05575.
- D-Glyceraldehyde 3-phosphate <=> Glycerone phosphate (R01015, EC 5.3.1.1). Catalysed by triosephosphate isomerase (TIM): tpiA (NsoK4_03015).
- D-Fructose 1-phosphate <=> Glycerone phosphate + D-Glyceraldehyde (R02568, EC 4.1.2.13). Catalysed by fructose 1,6-bisphosphate aldolase/phosphatase: NsoK4_02665; fructose-bisphosphate aldolase / 2-amino-3,7-dideoxy-D-threo-hept-6-ulosonate synthase: NsoK4_05575.
- D-Sorbitol <=> D-Fructose. D-Sorbitol + NAD+ <=> D-Fructose + NADH + H+ (R00875, EC 1.1.1.14). Catalysed by L-iditol 2-dehydrogenase: NsoK4_02350.

[Modules complete in this genome]
- GDP-Man biosynthesis, Fru-6P => GDP-Man (M01000)
